MapMan bin: RNA processing > pre-mRNA splicing > spliceosome assembly and disassembly
Species: Triticum dicoccoides
Database: MapMan bin assignment (PLAZA 5.0)
Identifier: 16.2.7
Parent bin: RNA processing > pre-mRNA splicing
Child terms with annotated genes: RNA processing > pre-mRNA splicing > spliceosome assembly and disassembly > RNA helicase activities (26); RNA processing > pre-mRNA splicing > spliceosome assembly and disassembly > assembly factor (GEMIN2) (2); RNA processing > pre-mRNA splicing > spliceosome assembly and disassembly > Intron-Lariat Spliceosome (ILS) complex (7)

RNA processing > pre-mRNA splicing > spliceosome assembly and disassembly > RNA helicase activities (26):
LOC119284916, LOC119292240, LOC119295350, LOC119307035, LOC119319351, LOC119323050, LOC119337662, LOC119338092, LOC119349866, LOC119350927, LOC119354807, LOC119356427, LOC119363521, TRIDC1AG036680, TRIDC2BG022010, TRIDC3AG029270, TRIDC3AG039510, TRIDC3BG032590, TRIDC4AG042100, TRIDC4BG006870, TRIDC4BG043210, TRIDC5BG012950, TRIDC7AG019230, TRIDC7AG024980, TRIDC7AG041590,
TRIDC7BG015300

RNA processing > pre-mRNA splicing > spliceosome assembly and disassembly > assembly factor (GEMIN2) (2):
- TRIDC6AG056250
- TRIDC6BG065730

RNA processing > pre-mRNA splicing > spliceosome assembly and disassembly > Intron-Lariat Spliceosome (ILS) complex (7):
- LOC119307402 (septin and tuftelin-interacting protein 1 homolog 1-like)
- TRIDC5AG007550
- LOC119290642 (probable pre-mRNA-splicing factor ATP-dependent RNA helicase DEAH3)
- TRIDC3BG017860
- LOC119287319 (transcriptional repressor ILP1-like)
- TRIDC2AG020450
- LOC119285487 (probable pre-mRNA-splicing factor ATP-dependent RNA helicase DEAH3)
